Glycerophospholipid metabolism in Paeniclostridium sordellii SSCC33587 (part 1 of 2)
Subsystem of AGORA2 Paeniclostridium sordellii SSCC33587, a genome-scale metabolic model of Paeniclostridium sordellii SSCC33587, version 2.01. It holds 148 reactions and 20 genes.
Reactions are grouped by the subsystem they have in other AGORA2 strains.

- 14-methyl-hexa-decanoyl-ACP + CoA <-> acyl carrier protein + fa12coa,Anteiso-C17:0 CoA Anteisoheptadecanoyl-CoA in the cytoplasm. 14-methyl-hexa-decanoyl-ACP[acyl-carrier-protein] transferase (EC 2.3.1.180), encoded by Paeniclostridium_sordellii_SSCC33587__.RAST.CDS.2142.
- 2-methylbutanoyl-CoA(4-) + acyl carrier protein <-> 2-methylbutanoyl-ACP,2-methylbutyryl-ACP + CoA in the cytoplasm. 2-methylbutanoyl-CoA[acyl-carrier-protein] transferase (EC 2.3.1.180), encoded by Paeniclostridium_sordellii_SSCC33587__.RAST.CDS.2142.
- 12-methyl-tetra-decanoyl-ACP + CoA <-> acyl carrier protein + fa4coa,Anteiso-C15:0 CoA Anteisopentadecanoyl-CoA in the cytoplasm. 12-methyl-tetra-decanoyl-ACP[acyl-carrier-protein] transferase (EC 2.3.1.180), encoded by Paeniclostridium_sordellii_SSCC33587__.RAST.CDS.2142.
- acyl carrier protein + isobutyryl-CoA(4-) <-> 2-methylpropionyl-ACP,isobutyryl-ACP + CoA in the cytoplasm. 2-methylpropionyl-CoA[acyl-carrier-protein] transferase (EC 2.3.1.180), encoded by Paeniclostridium_sordellii_SSCC33587__.RAST.CDS.2142.
- 14-methyl-pentadecanoyl-ACP + CoA <-> acyl carrier protein + fa6coa,Iso-C16:0 CoA Isohexadecanoyl-CoA in the cytoplasm. 14-methyl-pentadecanoyl-ACP[acyl-carrier-protein] transferase (EC 2.3.1.180), encoded by Paeniclostridium_sordellii_SSCC33587__.RAST.CDS.2142.
- 15-methyl-hexa-decanoyl-ACP + CoA <-> acyl carrier protein + fa11coa, Iso-C17:0 CoA Isoheptadecanoyl-CoA in the cytoplasm. 15-methyl-hexa-decanoyl-ACP[acyl-carrier-protein] transferase (EC 2.3.1.180), encoded by Paeniclostridium_sordellii_SSCC33587__.RAST.CDS.2142.
- 13-methyl-tetra-decanoyl-ACP + CoA <-> acyl carrier protein + fa3coa,Iso-C15:0 CoA Isopentadecanoyl-CoA in the cytoplasm. 13-methyl-tetra-decanoyl-ACP[acyl-carrier-protein] transferase (EC 2.3.1.180), encoded by Paeniclostridium_sordellii_SSCC33587__.RAST.CDS.2142.
- 12-methyl-tridecanoyl-ACP + CoA <-> acyl carrier protein + fa1coa,Iso-C14:0 CoA Isotetradecanoyl-CoA in the cytoplasm. 12-methyl-tridecanoyl-ACP[acyl-carrier-protein] transferase (EC 2.3.1.180), encoded by Paeniclostridium_sordellii_SSCC33587__.RAST.CDS.2142.
- acyl carrier protein + Isovaleryl-CoA <-> 3-methylbutanoyl-ACP,isovaleryl-ACP + CoA in the cytoplasm. 3-methylbutanoyl-CoA[acyl-carrier-protein] transferase (EC 2.3.1.180), encoded by Paeniclostridium_sordellii_SSCC33587__.RAST.CDS.2142.
- CoA + Palmitoyl-ACP (n-C16:0ACP) <-> acyl carrier protein + Palmitoyl-CoA (n-C16:0CoA) in the cytoplasm. hexadecanoyl-ACP[acyl-carrier-protein] transferase (EC 2.3.1.180), encoded by Paeniclostridium_sordellii_SSCC33587__.RAST.CDS.2142.
- CoA + Octadecanoyl-ACP (n-C18:0ACP) <-> acyl carrier protein + Stearoyl-CoA (n-C18:0CoA) in the cytoplasm. stearyl-ACP[acyl-carrier-protein] transferase (EC 2.3.1.180), encoded by Paeniclostridium_sordellii_SSCC33587__.RAST.CDS.2142.
- CoA + Myristoyl-ACP (n-C14:0ACP) <-> acyl carrier protein + Tetradecanoyl-CoA (n-C14:0CoA) in the cytoplasm. tetradecanoyl-ACP[acyl-carrier-protein] transferase (EC 2.3.1.180), encoded by Paeniclostridium_sordellii_SSCC33587__.RAST.CDS.2142.
- 1-tetradecanoyl-sn-glycerol 3-phosphate + Tetradecanoyl-CoA (n-C14:0CoA) -> CoA + 1,2-ditetradecanoyl-sn-glycerol 3-phosphate in the cytoplasm. myristoyl-1-acylglycerol-3-phosphate O-acyltransferase (EC 2.3.1.51), encoded by Paeniclostridium_sordellii_SSCC33587__.RAST.CDS.1472 or Paeniclostridium_sordellii_SSCC33587__.RAST.CDS.1506.
- CTP + H+ + 1,2-ditetradecanoyl-sn-glycerol 3-phosphate -> CDP-1,2-ditetradecanoylglycerol + Diphosphate in the cytoplasm. CDP-diacylglycerol synthetase (n-C14:0) (EC 2.7.7.41), encoded by Paeniclostridium_sordellii_SSCC33587__.RAST.CDS.2463.
- CDP-1,2-ditetradecanoylglycerol + Glycerol 3-phosphate -> CMP + H+ + Phosphatidylglycerophosphate (ditetradecanoyl, n-C14:0) in the cytoplasm. Phosphatidylglycerol synthase (n-C14:0) (EC 2.7.8.5), encoded by Paeniclostridium_sordellii_SSCC33587__.RAST.CDS.2450 or Paeniclostridium_sordellii_SSCC33587__.RAST.CDS.409.
- 1-octadecanoyl-sn-glycerol 3-phosphate + Stearoyl-CoA (n-C18:0CoA) -> CoA + 1,2-dioctadecanoyl-sn-glycerol 3-phosphate in the cytoplasm. stearoyl-1-acylglycerol-3-phosphate O-acyltransferase (EC 2.3.1.51), encoded by Paeniclostridium_sordellii_SSCC33587__.RAST.CDS.1472 or Paeniclostridium_sordellii_SSCC33587__.RAST.CDS.1506.
- CTP + H+ + 1,2-dioctadecanoyl-sn-glycerol 3-phosphate -> CDP-1,2-dioctadecanoylglycerol + Diphosphate in the cytoplasm. CDP-diacylglycerol synthetase (n-C18:0) (EC 2.7.7.41), encoded by Paeniclostridium_sordellii_SSCC33587__.RAST.CDS.2463.
- CDP-1,2-dioctadecanoylglycerol + Glycerol 3-phosphate -> CMP + H+ + Phosphatidylglycerophosphate (dioctadecanoyl, n-C18:0) in the cytoplasm. Phosphatidylglycerol synthase (n-C18:0) (EC 2.7.8.5), encoded by Paeniclostridium_sordellii_SSCC33587__.RAST.CDS.409 or Paeniclostridium_sordellii_SSCC33587__.RAST.CDS.2450.
- H2O + Phosphatidylglycerophosphate (dioctadecanoyl, n-C18:0) -> Phosphatidylglycerol (dioctadecanoyl, n-C18:0) + phosphate in the cytoplasm. phosphatidylglycerol phosphate phosphatase (n-C18:0) (EC 3.1.3.27), no gene assigned.
- 2 Phosphatidylglycerol (dioctadecanoyl, n-C18:0) <-> cardiolipin (tetraoctadecanoyl, n-C18:0) + Glycerol in the cytoplasm. stearoyl-cardiolipin synthase (EC 2.7.8.-), encoded by Paeniclostridium_sordellii_SSCC33587__.RAST.CDS.2665 or Paeniclostridium_sordellii_SSCC33587__.RAST.CDS.3069.
- 2 Phosphatidylglycerol (ditetradecanoyl, n-C14:0) <-> cardiolipin (tetratetradecanoyl, n-C14:0) + Glycerol in the cytoplasm. myristoyl-cardiolipin synthase (EC 2.7.8.-), encoded by Paeniclostridium_sordellii_SSCC33587__.RAST.CDS.2665 or Paeniclostridium_sordellii_SSCC33587__.RAST.CDS.3069.
- 2 Phosphatidylglycerol (dihexadecanoyl, n-C16:0) <-> cardiolipin (tetrahexadecanoyl, n-C16:0) + Glycerol in the cytoplasm. palmitoyl-cardiolipin synthase (EC 2.7.8.-), encoded by Paeniclostridium_sordellii_SSCC33587__.RAST.CDS.2665 or Paeniclostridium_sordellii_SSCC33587__.RAST.CDS.3069.
- 2 Phosphatidylglycerol (12-methyl-tetradecanoyl, anteiso-C15) <-> cardiolipin (12-methyl-tetradecanoyl, anteiso-C15) + Glycerol in the cytoplasm. anteisopentadecanoyl-cardiolipin synthase (EC 2.7.8.-), encoded by Paeniclostridium_sordellii_SSCC33587__.RAST.CDS.3069 or Paeniclostridium_sordellii_SSCC33587__.RAST.CDS.2665.
- 2 Phosphatidylglycerol (14-methyl-hexadecanoyl, anteiso-C17) <-> cardiolipin (14-methyl-hexadecanoyl, anteiso-C17) + Glycerol in the cytoplasm. anteisoheptadecanoyl-cardiolipin synthase (EC 2.7.8.-), encoded by Paeniclostridium_sordellii_SSCC33587__.RAST.CDS.3069 or Paeniclostridium_sordellii_SSCC33587__.RAST.CDS.2665.
- 2 Phosphatidylglycerol (12-methyltridecanoyl, iso-C14) <-> cardiolipin (12-methyl-tridecanoyl, iso-C14) + Glycerol in the cytoplasm. isotetradecanoyl-cardiolipin synthase (EC 2.7.8.-), encoded by Paeniclostridium_sordellii_SSCC33587__.RAST.CDS.2665 or Paeniclostridium_sordellii_SSCC33587__.RAST.CDS.3069.
- 2 Phosphatidylglycerol (13-methyltetradecanoyl, iso-C15) <-> cardiolipin (13-methyl-tetradecanoyl, iso-C15) + Glycerol in the cytoplasm. isopentadecanoyl-cardiolipin synthase (EC 2.7.8.-), encoded by Paeniclostridium_sordellii_SSCC33587__.RAST.CDS.2665 or Paeniclostridium_sordellii_SSCC33587__.RAST.CDS.3069.
- 2 Phosphatidylglycerol (14-methylpentadecanoyl, iso-C16) <-> cardiolipin (14-methyl-pentadecanoyl, iso-C16) + Glycerol in the cytoplasm. isohexadecanoyl-cardiolipin synthase (EC 2.7.8.-), encoded by Paeniclostridium_sordellii_SSCC33587__.RAST.CDS.2665 or Paeniclostridium_sordellii_SSCC33587__.RAST.CDS.3069.
- 2 Phosphatidylglycerol (15-methyl-hexadecanoyl, iso-C17) <-> cardiolipin (15-methyl-hexadecanoyl, iso-C17) + Glycerol in the cytoplasm. isoheptadecanoyl-cardiolipin synthase (EC 2.7.8.-), encoded by Paeniclostridium_sordellii_SSCC33587__.RAST.CDS.2665 or Paeniclostridium_sordellii_SSCC33587__.RAST.CDS.3069.
- Glycerol + NAD+ -> glycerone + H+ + NADH in the cytoplasm. Glycerol dehydrogenase (EC 1.1.1.6), encoded by Paeniclostridium_sordellii_SSCC33587__.RAST.CDS.2824.
- ATP + glycerone -> ADP + Dihydroxyacetone phosphate + H+ in the cytoplasm. dihydroxyacetone kinase (EC 2.7.1.29), encoded by Paeniclostridium_sordellii_SSCC33587__.RAST.CDS.2825.
- Glycerol 3-phosphate + NAD+ <-> Dihydroxyacetone phosphate + H+ + NADH in the cytoplasm. Glycerol-3-Phosphate Dehydrogenase (NAD) (EC 1.1.1.94), encoded by Paeniclostridium_sordellii_SSCC33587__.RAST.CDS.385 or Paeniclostridium_sordellii_SSCC33587__.RAST.CDS.2087.
- ATP + Glycerol -> ADP + Glycerol 3-phosphate + H+ in the cytoplasm. Glycerol Kinase (EC 2.7.1.30), encoded by Paeniclostridium_sordellii_SSCC33587__.RAST.CDS.628 or Paeniclostridium_sordellii_SSCC33587__.RAST.CDS.2428.
- Dodecanoyl-ACP (n-C12:0ACP) + Glycerol 3-phosphate -> 1-acyl-sn-glycerol 3-phosphate(2-) + acyl carrier protein in the cytoplasm. glycerol-3-phosphate acyltransferase (C12:0) (EC 2.3.1.15), encoded by Paeniclostridium_sordellii_SSCC33587__.RAST.CDS.2139 and Paeniclostridium_sordellii_SSCC33587__.RAST.CDS.2086.
- 1-acyl-sn-glycerol 3-phosphate(2-) + Dodecanoyl-ACP (n-C12:0ACP) -> acyl carrier protein + 1,2-didodecanoyl-sn-glycerol 3-phosphate in the cytoplasm. 1-tetradecanoyl-sn-glycerol 3-phosphate O-acyltransferase (n-C12:0) (EC 2.3.1.51), encoded by Paeniclostridium_sordellii_SSCC33587__.RAST.CDS.1472 or Paeniclostridium_sordellii_SSCC33587__.RAST.CDS.1506.
- CTP + H+ + 1,2-didodecanoyl-sn-glycerol 3-phosphate -> CDP-1,2-didodecanoylglycerol + Diphosphate in the cytoplasm. CDP-diacylglycerol synthetase (n-C12:0) (EC 2.7.7.41), encoded by Paeniclostridium_sordellii_SSCC33587__.RAST.CDS.2463.
- CDP-1,2-didodecanoylglycerol + Glycerol 3-phosphate -> CMP + H+ + Phosphatidylglycerophosphate (didodecanoyl, n-C12:0) in the cytoplasm. Phosphatidylglycerol synthase (n-C12:0) (EC 2.7.8.5), encoded by Paeniclostridium_sordellii_SSCC33587__.RAST.CDS.2450 or Paeniclostridium_sordellii_SSCC33587__.RAST.CDS.409.
- 1-acyl-sn-glycerol 3-phosphate(2-) + H2O -> laurate + Glycerol 3-phosphate + H+ in the cytoplasm. Lysophospholipase L1 (2-acylglycerophosphotidate, n-C12:0) (EC 3.1.1.5), encoded by Paeniclostridium_sordellii_SSCC33587__.RAST.CDS.1763.
- Glycerol 3-phosphate + Myristoyl-ACP (n-C14:0ACP) -> 1-tetradecanoyl-sn-glycerol 3-phosphate + acyl carrier protein in the cytoplasm. glycerol-3-phosphate acyltransferase (C14:0) (EC 2.3.1.15), encoded by Paeniclostridium_sordellii_SSCC33587__.RAST.CDS.2139 and Paeniclostridium_sordellii_SSCC33587__.RAST.CDS.2086.
- 1-tetradecanoyl-sn-glycerol 3-phosphate + Myristoyl-ACP (n-C14:0ACP) -> acyl carrier protein + 1,2-ditetradecanoyl-sn-glycerol 3-phosphate in the cytoplasm. 1-tetradecanoyl-sn-glycerol 3-phosphate O-acyltransferase (n-C14:0) (EC 2.3.1.51), encoded by Paeniclostridium_sordellii_SSCC33587__.RAST.CDS.1472 or Paeniclostridium_sordellii_SSCC33587__.RAST.CDS.1506.
- 1-tetradecanoyl-sn-glycerol 3-phosphate + H2O -> Glycerol 3-phosphate + H+ + tetradecanoate (n-C14:0) in the cytoplasm. Lysophospholipase L1 (2-acylglycerophosphotidate, n-C14:0) (EC 3.1.1.5), encoded by Paeniclostridium_sordellii_SSCC33587__.RAST.CDS.1763.
- Glycerol 3-phosphate + cis-tetradec-7-enoyl-[acyl-carrier protein] (n-C14:1) -> 1-tetradec-7-enoyl-sn-glycerol 3-phosphate + acyl carrier protein in the cytoplasm. glycerol-3-phosphate acyltransferase (C14:1) (EC 2.3.1.15), encoded by Paeniclostridium_sordellii_SSCC33587__.RAST.CDS.2086 and Paeniclostridium_sordellii_SSCC33587__.RAST.CDS.2139.
- 1-tetradec-7-enoyl-sn-glycerol 3-phosphate + cis-tetradec-7-enoyl-[acyl-carrier protein] (n-C14:1) -> acyl carrier protein + 1,2-ditetradec-7-enoyl-sn-glycerol 3-phosphate in the cytoplasm. 1-tetradec-7-enoyl-sn-glycerol 3-phosphate O-acyltransferase (n-C14:1) (EC 2.3.1.51), encoded by Paeniclostridium_sordellii_SSCC33587__.RAST.CDS.1472 or Paeniclostridium_sordellii_SSCC33587__.RAST.CDS.1506.
- CTP + H+ + 1,2-ditetradec-7-enoyl-sn-glycerol 3-phosphate -> CDP-1,2-ditetradec-7-enoylglycerol + Diphosphate in the cytoplasm. CDP-diacylglycerol synthetase (n-C14:1) (EC 2.7.7.41), encoded by Paeniclostridium_sordellii_SSCC33587__.RAST.CDS.2463.
- CDP-1,2-ditetradec-7-enoylglycerol + Glycerol 3-phosphate -> CMP + H+ + Phosphatidylglycerophosphate (ditetradec-7-enoyl, n-C14:1) in the cytoplasm. Phosphatidylglycerol synthase (n-C14:1) (EC 2.7.8.5), encoded by Paeniclostridium_sordellii_SSCC33587__.RAST.CDS.2450 or Paeniclostridium_sordellii_SSCC33587__.RAST.CDS.409.
- 1-tetradec-7-enoyl-sn-glycerol 3-phosphate + H2O -> Glycerol 3-phosphate + H+ + tetradecenoate (n-C14:1) in the cytoplasm. Lysophospholipase L1 (2-acylglycerophosphotidate, n-C14:1) (EC 3.1.1.5), encoded by Paeniclostridium_sordellii_SSCC33587__.RAST.CDS.1763.
- Glycerol 3-phosphate + Palmitoyl-ACP (n-C16:0ACP) -> 1-hexadecanoyl-sn-glycerol 3-phosphate + acyl carrier protein in the cytoplasm. glycerol-3-phosphate acyltransferase (C16:0) (EC 2.3.1.15), encoded by Paeniclostridium_sordellii_SSCC33587__.RAST.CDS.2139 and Paeniclostridium_sordellii_SSCC33587__.RAST.CDS.2086.
- 1-hexadecanoyl-sn-glycerol 3-phosphate + Palmitoyl-CoA (n-C16:0CoA) -> CoA + 1,2-dihexadecanoyl-sn-glycerol 3-phosphate in the cytoplasm. palmitoyl-1-acylglycerol-3-phosphate O-acyltransferase (EC 2.3.1.51), encoded by Paeniclostridium_sordellii_SSCC33587__.RAST.CDS.1472 or Paeniclostridium_sordellii_SSCC33587__.RAST.CDS.1506.
- CTP + H+ + 1,2-dihexadecanoyl-sn-glycerol 3-phosphate -> CDP-1,2-dihexadecanoylglycerol + Diphosphate in the cytoplasm. CDP-diacylglycerol synthetase (n-C16:0) (EC 2.7.7.41), encoded by Paeniclostridium_sordellii_SSCC33587__.RAST.CDS.2463.
- CDP-1,2-dihexadecanoylglycerol + Glycerol 3-phosphate -> CMP + H+ + Phosphatidylglycerophosphate (dihexadecanoyl, n-C16:0) in the cytoplasm. Phosphatidylglycerol synthase (n-C16:0) (EC 2.7.8.5), encoded by Paeniclostridium_sordellii_SSCC33587__.RAST.CDS.2450 or Paeniclostridium_sordellii_SSCC33587__.RAST.CDS.409.
- 1-hexadecanoyl-sn-glycerol 3-phosphate + Palmitoyl-ACP (n-C16:0ACP) -> acyl carrier protein + 1,2-dihexadecanoyl-sn-glycerol 3-phosphate in the cytoplasm. 1-hexadecanoyl-sn-glycerol 3-phosphate O-acyltransferase (n-C16:0) (EC 2.3.1.51), encoded by Paeniclostridium_sordellii_SSCC33587__.RAST.CDS.1506 or Paeniclostridium_sordellii_SSCC33587__.RAST.CDS.1472.
- 1-hexadecanoyl-sn-glycerol 3-phosphate + H2O -> Glycerol 3-phosphate + H+ + Hexadecanoate (n-C16:0) in the cytoplasm. Lysophospholipase L1 (2-acylglycerophosphotidate, n-C16:0) (EC 3.1.1.5), encoded by Paeniclostridium_sordellii_SSCC33587__.RAST.CDS.1763.
- Glycerol 3-phosphate + cis-hexadec-9-enoyl-[acyl-carrier protein] (n-C16:1) -> 1-hexadec-9-enoyl-sn-glycerol 3-phosphate + acyl carrier protein in the cytoplasm. glycerol-3-phosphate acyltransferase (C16:1) (EC 2.3.1.15), encoded by Paeniclostridium_sordellii_SSCC33587__.RAST.CDS.2139 and Paeniclostridium_sordellii_SSCC33587__.RAST.CDS.2086.
- 1-hexadec-9-enoyl-sn-glycerol 3-phosphate + cis-hexadec-9-enoyl-[acyl-carrier protein] (n-C16:1) -> acyl carrier protein + 1,2-dihexadec-9-enoyl-sn-glycerol 3-phosphate in the cytoplasm. 1-hexadec-7-enoyl-sn-glycerol 3-phosphate O-acyltransferase (n-C16:1) (EC 2.3.1.51), encoded by Paeniclostridium_sordellii_SSCC33587__.RAST.CDS.1472 or Paeniclostridium_sordellii_SSCC33587__.RAST.CDS.1506.
- CTP + H+ + 1,2-dihexadec-9-enoyl-sn-glycerol 3-phosphate -> CDP-1,2-dihexadec-9-enoylglycerol + Diphosphate in the cytoplasm. CDP-diacylglycerol synthetase (n-C16:1) (EC 2.7.7.41), encoded by Paeniclostridium_sordellii_SSCC33587__.RAST.CDS.2463.
- CDP-1,2-dihexadec-9-enoylglycerol + Glycerol 3-phosphate -> CMP + H+ + Phosphatidylglycerophosphate (dihexadec-9-enoyl, n-C16:1) in the cytoplasm. Phosphatidylglycerol synthase (n-C16:1) (EC 2.7.8.5), encoded by Paeniclostridium_sordellii_SSCC33587__.RAST.CDS.2450 or Paeniclostridium_sordellii_SSCC33587__.RAST.CDS.409.
- 1-hexadec-9-enoyl-sn-glycerol 3-phosphate + H2O -> Glycerol 3-phosphate + H+ + Hexadecenoate (n-C16:1) in the cytoplasm. Lysophospholipase L1 (2-acylglycerophosphotidate, n-C16:1) (EC 3.1.1.5), encoded by Paeniclostridium_sordellii_SSCC33587__.RAST.CDS.1763.
- Glycerol 3-phosphate + Octadecanoyl-ACP (n-C18:0ACP) -> 1-octadecanoyl-sn-glycerol 3-phosphate + acyl carrier protein in the cytoplasm. glycerol-3-phosphate acyltransferase (C18:0) (EC 2.3.1.15), encoded by Paeniclostridium_sordellii_SSCC33587__.RAST.CDS.2086 and Paeniclostridium_sordellii_SSCC33587__.RAST.CDS.2139.
- 1-octadecanoyl-sn-glycerol 3-phosphate + Octadecanoyl-ACP (n-C18:0ACP) -> acyl carrier protein + 1,2-dioctadecanoyl-sn-glycerol 3-phosphate in the cytoplasm. 1-octadecanoyl-sn-glycerol 3-phosphate O-acyltransferase (n-C18:0) (EC 2.3.1.51), encoded by Paeniclostridium_sordellii_SSCC33587__.RAST.CDS.1506 or Paeniclostridium_sordellii_SSCC33587__.RAST.CDS.1472.
- 1-octadecanoyl-sn-glycerol 3-phosphate + H2O -> Glycerol 3-phosphate + H+ + octadecanoate (n-C18:0) in the cytoplasm. Lysophospholipase L1 (2-acylglycerophosphotidate, n-C18:0) (EC 3.1.1.5), encoded by Paeniclostridium_sordellii_SSCC33587__.RAST.CDS.1763.
- Glycerol 3-phosphate + cis-octadec-11-enoyl-[acyl-carrier protein] (n-C18:1) -> 1-octadec-11-enoyl-sn-glycerol 3-phosphate + acyl carrier protein in the cytoplasm. glycerol-3-phosphate acyltransferase (C18:1) (EC 2.3.1.15), encoded by Paeniclostridium_sordellii_SSCC33587__.RAST.CDS.2139 and Paeniclostridium_sordellii_SSCC33587__.RAST.CDS.2086.
- 1-octadec-11-enoyl-sn-glycerol 3-phosphate + cis-octadec-11-enoyl-[acyl-carrier protein] (n-C18:1) -> acyl carrier protein + 1,2-dioctadec-11-enoyl-sn-glycerol 3-phosphate in the cytoplasm. 1-octadec-7-enoyl-sn-glycerol 3-phosphate O-acyltransferase (n-C18:1) (EC 2.3.1.51), encoded by Paeniclostridium_sordellii_SSCC33587__.RAST.CDS.1472 or Paeniclostridium_sordellii_SSCC33587__.RAST.CDS.1506.
- CTP + H+ + 1,2-dioctadec-11-enoyl-sn-glycerol 3-phosphate -> CDP-1,2-dioctadec-11-enoylglycerol + Diphosphate in the cytoplasm. CDP-diacylglycerol synthetase (n-C18:1) (EC 2.7.7.41), encoded by Paeniclostridium_sordellii_SSCC33587__.RAST.CDS.2463.
- CDP-1,2-dioctadec-11-enoylglycerol + Glycerol 3-phosphate -> CMP + H+ + Phosphatidylglycerophosphate (dioctadec-11-enoyl, n-C18:1) in the cytoplasm. Phosphatidylglycerol synthase (n-C18:1) (EC 2.7.8.5), encoded by Paeniclostridium_sordellii_SSCC33587__.RAST.CDS.409 or Paeniclostridium_sordellii_SSCC33587__.RAST.CDS.2450.
- 1-octadec-11-enoyl-sn-glycerol 3-phosphate + H2O -> Glycerol 3-phosphate + H+ + octadecenoate (n-C18:1) in the cytoplasm. Lysophospholipase L1 (2-acylglycerophosphotidate, n-C18:1) (EC 3.1.1.5), encoded by Paeniclostridium_sordellii_SSCC33587__.RAST.CDS.1763.
- fa4coa,Anteiso-C15:0 CoA Anteisopentadecanoyl-CoA + Glycerol 3-phosphate + H+ -> 1-anteisopentadecanoyl-sn-glycerol 3-phosphate (12-methyl-tetradecanoyl, anteiso-C15) + CoA in the cytoplasm. anteisopentadecanoyl-glycerol-3-phosphate O-acyltransferase (EC 2.3.1.15), encoded by Paeniclostridium_sordellii_SSCC33587__.RAST.CDS.2139 and Paeniclostridium_sordellii_SSCC33587__.RAST.CDS.2086.
- 1-anteisopentadecanoyl-sn-glycerol 3-phosphate (12-methyl-tetradecanoyl, anteiso-C15) + fa4coa,Anteiso-C15:0 CoA Anteisopentadecanoyl-CoA -> CoA + H+ + 1,2-dianteisopentadecanoyl-sn-glycerol 3-phosphate (12-methyl-tetradecanoyl, anteiso-C15) in the cytoplasm. anteisopentadecanoyl-1-acylglycerol-3-phosphate O-acyltransferase (EC 2.3.1.51), encoded by Paeniclostridium_sordellii_SSCC33587__.RAST.CDS.1506 or Paeniclostridium_sordellii_SSCC33587__.RAST.CDS.1472.
- CTP + H+ + 1,2-dianteisopentadecanoyl-sn-glycerol 3-phosphate (12-methyl-tetradecanoyl, anteiso-C15) -> CDP-1,2-dianteisopentadecanoylglycerol (12-methyl-tetradecanoyl, anteiso-C15) + Diphosphate in the cytoplasm. anteisopentadecanoyl-phosphatidate cytidylyltransferase (EC 2.7.7.41), encoded by Paeniclostridium_sordellii_SSCC33587__.RAST.CDS.2463.
- CDP-1,2-dianteisopentadecanoylglycerol (12-methyl-tetradecanoyl, anteiso-C15) + Glycerol 3-phosphate -> CMP + H+ + Phosphatidylglycerophosphate (12-methyl-tetradecanoyl, anteiso-C15) in the cytoplasm. anteisopentadecanoyl-CDPdiacylglycerolsn-glycerol-3-phosphate 3-phosphatidyltransferase (EC 2.7.8.5), encoded by Paeniclostridium_sordellii_SSCC33587__.RAST.CDS.2450 or Paeniclostridium_sordellii_SSCC33587__.RAST.CDS.409.
- fa12coa,Anteiso-C17:0 CoA Anteisoheptadecanoyl-CoA + Glycerol 3-phosphate -> 1-anteisoheptadecanoyl-sn-glycerol 3-phosphate (14-methyl-hexadecanoyl, anteiso-C17) + CoA in the cytoplasm. anteisoheptadecanoyl-glycerol-3-phosphate O-acyltransferase (EC 2.3.1.15), encoded by Paeniclostridium_sordellii_SSCC33587__.RAST.CDS.2139 and Paeniclostridium_sordellii_SSCC33587__.RAST.CDS.2086.
- 1-anteisoheptadecanoyl-sn-glycerol 3-phosphate (14-methyl-hexadecanoyl, anteiso-C17) + fa12coa,Anteiso-C17:0 CoA Anteisoheptadecanoyl-CoA -> CoA + 1,2-dianteisoheptadecanoyl-sn-glycerol 3-phosphate (14-methyl-hexadecanoyl, anteiso-C17) in the cytoplasm. anteisoheptadecanoyl-1-acylglycerol-3-phosphate O-acyltransferase (EC 2.3.1.51), encoded by Paeniclostridium_sordellii_SSCC33587__.RAST.CDS.1472 or Paeniclostridium_sordellii_SSCC33587__.RAST.CDS.1506.
- CTP + H+ + 1,2-dianteisoheptadecanoyl-sn-glycerol 3-phosphate (14-methyl-hexadecanoyl, anteiso-C17) -> CDP-1,2-dianteisoheptadecanoylglycerol (14-methyl-hexadecanoyl, anteiso-C17) + Diphosphate in the cytoplasm. anteisoheptadecanoyl-phosphatidate cytidylyltransferase (EC 2.7.7.41), encoded by Paeniclostridium_sordellii_SSCC33587__.RAST.CDS.2463.
- CDP-1,2-dianteisoheptadecanoylglycerol (14-methyl-hexadecanoyl, anteiso-C17) + Glycerol 3-phosphate -> CMP + H+ + Phosphatidylglycerophosphate (14-methyl-hexadecanoyl, anteiso-C17) in the cytoplasm. anteisoheptadecanoyl-CDPdiacylglycerolsn-glycerol-3-phosphate 3-phosphatidyltransferase (EC 2.7.8.5), encoded by Paeniclostridium_sordellii_SSCC33587__.RAST.CDS.409 or Paeniclostridium_sordellii_SSCC33587__.RAST.CDS.2450.
- H2O + Phosphatidylglycerophosphate (14-methyl-hexadecanoyl, anteiso-C17) -> Phosphatidylglycerol (14-methyl-hexadecanoyl, anteiso-C17) + phosphate in the cytoplasm. anteisoheptadecanoyl-Phosphatidylglycerophosphate phosphohydrolase (EC 3.1.3.27), no gene assigned.